Organism: Ceratophyllum demersum
Source: MapMan bin assignment (PLAZA 5.0)

Genes assigned to this bin (4):
CDE08G1237 CDE08G0180 CDE02G3026 CDE02G1500

MapMan bin: Multi-process regulation > phosphatidylinositol and inositol phosphate system > degradation > phosphatidylinositol phospholipase C (PI-PLC)
Identifier: 27.5.2.8
Parent bin: Multi-process regulation > phosphatidylinositol and inositol phosphate system > degradation
